Triacylglycerol degradation in Gallus gallus

Class: Glycerolipid metabolism. Proteins placed by automatic annotation (unreviewed entries).

Member: triacylglycerol lipase (EC 3.1.1.3); hormone-sensitive lipase (EC 3.1.1.79). Genes: HSL (A0A646RNB3)
  a triacylglycerol + H2O = a diacylglycerol + a fatty acid + H(+) [RHEA:12044]
  1-(9Z-octadecenoyl)-glycerol + H2O = glycerol + (9Z)-octadecenoate + H(+) [RHEA:38487]
  1,2,3-tri-(9Z-octadecenoyl)-glycerol + H2O = di-(9Z)-octadecenoylglycerol + (9Z)-octadecenoate + H(+) [RHEA:38575]
  2-(9Z-octadecenoyl)-glycerol + H2O = glycerol + (9Z)-octadecenoate + H(+) [RHEA:38491]
  1,2-di-(9Z-octadecenoyl)-glycerol + (9Z)-octadecenoate + H(+) = 1,2,3-tri-(9Z-octadecenoyl)-glycerol + H2O [RHEA:38379]
  2-(5Z,8Z,11Z,14Z-eicosatetraenoyl)-glycerol + H2O = glycerol + (5Z,8Z,11Z,14Z)-eicosatetraenoate + H(+) [RHEA:26132]
  a monoacylglycerol + H2O = glycerol + a fatty acid + H(+) [RHEA:15245]
  all-trans-retinyl hexadecanoate + H2O = all-trans-retinol + hexadecanoate + H(+) [RHEA:13933]
  cholesteryl (9Z-octadecenoate) + H2O = cholesterol + (9Z)-octadecenoate + H(+) [RHEA:33875]
  1-O-hexadecyl-2-acetyl-sn-glycerol + H2O = 1-O-hexadecyl-sn-glycerol + acetate + H(+) [RHEA:38563]
  2,3-di-(9Z)-octadecenoyl-sn-glycerol + H2O = 2-(9Z-octadecenoyl)-glycerol + (9Z)-octadecenoate + H(+) [RHEA:38383]
  1,2-di-(9Z-octadecenoyl)-glycerol + H2O = 2-(9Z-octadecenoyl)-glycerol + (9Z)-octadecenoate + H(+) [RHEA:38659]
  1,2-di-(9Z-octadecenoyl)-sn-glycerol + H2O = (9Z-octadecenoyl)-glycerol + (9Z)-octadecenoate + H(+) [RHEA:39935]
  1,3-di-(9Z-octadecenoyl)-glycerol + H2O = 1-(9Z-octadecenoyl)-glycerol + (9Z)-octadecenoate + H(+) [RHEA:39939]
  a diacylglycerol + H2O = a monoacylglycerol + a fatty acid + H(+) [RHEA:32731]
  1,2-di-(9Z-octadecenoyl)-glycerol + H2O = (9Z-octadecenoyl)-glycerol + (9Z)-octadecenoate + H(+) [RHEA:38455]
